Organism: Cenchrus purpureus
Source: MapMan bin assignment (PLAZA 5.0)

Genes assigned to this bin (1):
- GWHGAORA029549

MapMan bin: Cell wall organisation > sporopollenin > export > sporopollenin precursor exporter
Identifier: 21.8.2.1
Parent bin: Cell wall organisation > sporopollenin > export
